Organism: Malacoplasma iowae DK-CPA. Proteins placed by automatic annotation (unreviewed entries).

Sub-pathway: L-proline from L-glutamate 5-semialdehyde
Step 1 of 1: pyrroline-5-carboxylate reductase (EC 1.5.1.2). Genes: proC (P271_584, A0A084U441)
  L-proline + NAD(+) = (S)-1-pyrroline-5-carboxylate + NADH + 2 H(+) [RHEA:14105]
  L-proline + NADP(+) = (S)-1-pyrroline-5-carboxylate + NADPH + 2 H(+) [RHEA:14109]

Pathway: L-proline biosynthesis (amino-acid biosynthesis) in Malacoplasma iowae DK-CPA.
